1389713.6 (emmamglass/ProbioticsAndWomensHealth): Benzoate degradation
Organism: Mycobacterium paragordonae
19 reactions and 75 genes.
The model file names no subsystems; reactions are grouped by the subsystem or pathway that their identifiers have in BiGG, VMH, KEGG or MetaCyc, so a group may be only a fragment of its pathway.
The model names genes by KEGG entries, such as loki:Lokiarch_37850. These are probably homologs, not this organism's own genes.

- 4-Carboxymuconolactone + H+ -> CO2 + 3-oxoadipate-enol-lactone in the cytosol. 4-Carboxymuconolactone carboxy-lyase (EC 4.1.1.44), encoded by loki:Lokiarch_37850 or mtea:DK419_02925 or roa:Pd630_LPD04717 or blas:BSY18_825 or mdu:MDUV_23690 or mkn:MKAN_11245 or sphj:BSL82_11975 or scya:EJ357_01785 or mhor:MSHOH_0917 or mcb:Mycch_3650.
- 3-oxoadipate-enol-lactone + H2O <-> 3-Oxoadipate + H+ in the cytosol. 4-Carboxymethylbut-3-en-4-olide enol-lactonohydrolase (EC 3.1.1.24), encoded by hdl:HALDL1_12380 or acti:UA75_22665 or kyr:CVV65_03130 or hhy:Halhy_5648 or mfj:MFLOJ_31040 or mgo:AFA91_29435 or pdx:Psed_5053 or mmc:Mmcs_5083 or mamo:A6B35_32460 or rgu:A4W93_05460 or mrm:A7982_10377 or psec:CCOS191_3920 or srw:TUE45_00975 or actn:L083_4296 or nja:NSJP_0404 or boz:DBV39_01035 or brq:CIT40_22395 or cfu:CFU_2076 or ccro:CMC5_014800 or mmar:MODMU_5105.
- 4-Carboxymuconolactone -> 3-Carboxy-cis,cis-muconate + H+ in the cytosol. 2-Carboxy-2,5-dihydro-5-oxofuran-2-acetate lyase (decyclizing) (EC 5.5.1.2), encoded by mkn:MKAN_25815.
- 2-Hydroxycyclohexane-1-carboxyl-CoA + NAD -> 2-Oxocyclohexane-1-carbonyl-CoA + NADH + H+ in the cytosol. rxn03864 (EC 1.1.1.-), encoded by mnv:MNVI_11910 or mche:BB28_06810 or mhas:MHAS_04033 or nno:NONO_c50470 or msa:Mycsm_04652 or mkn:MKAN_09830 or nsn:EXE58_13740 or mthn:4412656_04577 or psee:FRP1_16425 or mav:MAV_3962 or sphd:HY78_26210.
- H2O + 2-Oxocyclohexane-1-carbonyl-CoA <-> H+ + Pimeloyl-CoA in the cytosol. rxn03871 (EC 3.1.2.-), encoded by msa:Mycsm_04691.
- Pimeloyl-CoA + NAD <-> 6-Carboxyhex-2-enoyl-CoA + NADH + H+ in the cytosol. pimeloyl-CoA:NAD+ oxidoreductase (EC 1.3.1.62), encoded by rme:Rmet_5530 or adn:Alide_3276.
- NADPH + H+ + Acetoacetyl-CoA <-> NADP + (S)-3-Hydroxybutyryl-CoA in the cytosol. (S)-3-Hydroxybutanoyl-CoA:NADP+ oxidoreductase (EC 1.1.1.157), encoded by mkn:MKAN_18255 or mkn:MKAN_28550 or mul:MUL_2558.
- O2 + Protocatechuate -> 3-Carboxy-cis,cis-muconate + 2 H+ in the cytosol. Protocatechuate:oxygen 3,4-oxidoreductase (decyclizing) (EC 1.13.11.3), encoded by mmal:CKJ54_15605 or mkn:MKAN_25810.
- 3-Hydroxypimelyl-CoA + NAD <-> 3-Ketopimelyl-CoA + NADH + H+ in the cytosol. 3-hydroxypimeloyl-CoA:NAD+ oxidoreductase (EC 1.1.1.259), encoded by mmi:MMAR_4676 or cbw:RR42_s3042.
- 3-Ketopimelyl-CoA + CoA <-> Glutaryl-CoA + Acetyl-CoA in the cytosol. dicarboxylate 3oxoacyl-coa thiolase (c7:0) (EC 2.3.1.-), encoded by mmal:CKJ54_19175 or mce:MCAN_28181 or mfj:MFLOJ_47960 or msa:Mycsm_04649 or mmi:MMAR_0142 or mkn:MKAN_09965 or mit:OCO_20840.
- Hexahydrobenzoic acid + ATP + CoA -> Cyclohexane-1-carboxyl-CoA + PPi + AMP + H+ in the cytosol. rxn03896 (EC 6.2.1.-), encoded by rop:ROP_45740 or sals:SLNWT_6930 or mnv:MNVI_17840.
- 4-Carboxy-4-hydroxy-2-oxoadipate <-> 4-Oxalomesaconate + H2O in the cytosol. 2-Hydroxy-4-oxobutane-1,2,4-tricarboxylate 2,3-hydro-lyase (EC 4.2.1.83), encoded by sus:Acid_6637 or coh:EAV92_08655.
- Parapyruvate <-> 2 Pyruvate in the cytosol. 4-Hydroxy-4-Methyl-2-Oxoglutarate Pyruvate-Lyase (Pyruvate-Forming) (EC 4.1.3.17), encoded by bfn:OI25_7307 or mid:MIP_04740.
- 4-Carboxy-4-hydroxy-2-oxoadipate <-> Pyruvate + Oxaloacetate in the cytosol. 4-Carboxy-4-Hydroxy-2-Oxoadipate Oxaloacetate-Lyase (Pyruvate-Forming) (EC 4.1.3.17), encoded by bfn:OI25_7307 or mid:MIP_04740.
- 3-Sulfocatechol + H2O + O2 -> 2 H+ + Sulfite + 2-Hydroxymuconate in the cytosol. 2,3-dihydroxybenzenesulfonate 2,3-dioxygenase (EC 1.13.11.2), encoded by reu:Reut_B5807.
- 2-Hydroxymuconate <-> 4-Oxalocrotonate in the cytosol. 4-oxalocrotonate tautomerase (EC 5.3.2.-, 5.3.2.6), encoded by msa:Mycsm_03840.
- 2,3-Dihydroxybenzoate + H+ -> CO2 + Catechol in the cytosol. 2,3-Dihydroxybenzoate carboxy-lyase (EC 4.1.1.46), encoded by smal:SMALA_8227 or cbw:RR42_s1169 or anc:GBB76_18525.
- O2 + Catechol -> 2-Hydroxymuconic semialdehyde + H+ in the cytosol. Catechol:oxygen 2,3-oxidoreductase(decyclizing) (EC 1.13.11.2), encoded by reu:Reut_B5807.
- 2-Hydroxymuconic semialdehyde + H2O -> Formate + H+ + Oxopent-4-enoate in the cytosol. 2-Hydroxymuconate-Semialdehyde Formylhydrolase (EC 3.7.1.9), encoded by fla:SY85_23985 or sro:Sros_4719 or mia:OCU_07410 or mhas:MHAS_04027.

Genes: hdl:HALDL1_12380, acti:UA75_22665, kyr:CVV65_03130, hhy:Halhy_5648, mfj:MFLOJ_31040, mgo:AFA91_29435, pdx:Psed_5053, mmc:Mmcs_5083, mamo:A6B35_32460, rgu:A4W93_05460, mrm:A7982_10377, psec:CCOS191_3920, srw:TUE45_00975, actn:L083_4296, nja:NSJP_0404, boz:DBV39_01035, brq:CIT40_22395, cfu:CFU_2076, ccro:CMC5_014800, mmar:MODMU_5105, mmal:CKJ54_19175, mce:MCAN_28181, mfj:MFLOJ_47960, msa:Mycsm_04649, mmi:MMAR_0142, mkn:MKAN_09965, mit:OCO_20840, loki:Lokiarch_37850, mtea:DK419_02925, roa:Pd630_LPD04717, blas:BSY18_825, mdu:MDUV_23690, mkn:MKAN_11245, sphj:BSL82_11975, scya:EJ357_01785, mhor:MSHOH_0917, mcb:Mycch_3650, mkn:MKAN_25815, mnv:MNVI_11910, mche:BB28_06810, mhas:MHAS_04033, nno:NONO_c50470, msa:Mycsm_04652, mkn:MKAN_09830, nsn:EXE58_13740, mthn:4412656_04577, psee:FRP1_16425, mav:MAV_3962, sphd:HY78_26210, msa:Mycsm_03840, rme:Rmet_5530, adn:Alide_3276, mkn:MKAN_18255, mkn:MKAN_28550, mul:MUL_2558, mmal:CKJ54_15605, mkn:MKAN_25810, msa:Mycsm_04691, mmi:MMAR_4676, cbw:RR42_s3042, rop:ROP_45740, sals:SLNWT_6930, mnv:MNVI_17840, sus:Acid_6637, coh:EAV92_08655, fla:SY85_23985, sro:Sros_4719, mia:OCU_07410, mhas:MHAS_04027, bfn:OI25_7307, mid:MIP_04740, reu:Reut_B5807, smal:SMALA_8227, cbw:RR42_s1169, anc:GBB76_18525